Peroxisome - Drosophila erecta
KEGG pathway der04146
Organism: Drosophila erecta (Eukaryotes > Animals > Insects > Diptera)
Derived from the reference map by orthology, which does not show that the pathway is active here.
Class: Cellular Processes > Transport and catabolism

[Interactions and regulation (reference wiring, genes placed by orthology)]
Pex1 is linked to Pex6 (relation type not given).
Pex7 is linked to Pex5 (relation type not given).
Pex5 is linked to Pex14 (relation type not given).
Pex13 is linked to Pex14 (relation type not given).

[Genes]
Pex16 (6546301): peroxisomal membrane protein PEX16 [K13335]
Pex3 (6544518): peroxisomal biogenesis factor 3 [K13336]
Pex19 (6542873): peroxisomal biogenesis factor 19 [K13337]
Pmp70 (6550453): ATP-binding cassette sub-family D member 3 [K05677; EC 7.6.2.4]
Pex1 (6545595): peroxisome biogenesis protein 1 [K13338; EC 3.6.4.-]
Pex6 (6547205): peroxisome assembly factor 2 isoform X1 [K13339; EC 3.6.4.-]
Pex7 (6545390): peroxisomal targeting signal 2 receptor [K13341]
Pex5 (6555711): peroxisomal targeting signal 1 receptor [K13342]
Pex14 (6546117): peroxisomal membrane protein PEX14 [K13343]
Pex13 (6549362): probable peroxisomal membrane protein PEX13 [K13344]
Pex12 (6542840): peroxisome assembly protein 12 [K13345]
Pex10 (6545600): peroxisome biogenesis factor 10 [K13346; EC 2.3.2.27]
Pex2 (6545719): peroxisome biogenesis factor 2 [K06664; EC 2.3.2.27, 2.3.2.36]
6545685: peroxisomal membrane protein 2 isoform X1 [K13347]
6555628: PXMP2/4 family protein 4 [K13348]
6544702: mpv17-like protein 2 [K13348]
6550832: mpv17-like protein 2 [K13348]
6546381: mpv17-like protein 2 [K13348]
6546382: mpv17-like protein 2 [K13348]
Mpv17 (6555830): mpv17-like protein [K13348]
6555630: protein sym1 [K13348]
6544316: mpv17-like protein isoform X1 [K13349]
6552369: mpv17-like protein [K13349]
Pex11ab (6548756): peroxisomal membrane protein 11B [K13352]
Pex11c (6554524): peroxisomal membrane protein 11C isoform X3 [K13353]
6542511: uncharacterized protein LOC6542511 [K13353]
PMP34 (6543892): peroxisomal membrane protein PMP34 [K13354]
Hacl (6547754): 2-hydroxyacyl-CoA lyase 1 [K12261; EC 4.1.2.63]
Amacr (6546916): alpha-methylacyl-CoA racemase [K01796; EC 5.1.99.4]
Acox3 (6541467): peroxisomal acyl-coenzyme A oxidase 3 isoform X2 [K00232; EC 1.3.3.6]
6549492: peroxisomal acyl-coenzyme A oxidase 3 [K00232; EC 1.3.3.6]
Acox57D-p (6547971): probable peroxisomal acyl-coenzyme A oxidase 1 [K00232; EC 1.3.3.6]
Acox57D-d (6547972): probable peroxisomal acyl-coenzyme A oxidase 1 [K00232; EC 1.3.3.6]
6551554: probable peroxisomal acyl-coenzyme A oxidase 1 [K00232; EC 1.3.3.6]
ACOX1 (6546662): probable peroxisomal acyl-coenzyme A oxidase 1 [K00232; EC 1.3.3.6]
Mfe2 (6550509): peroxisomal multifunctional enzyme type 2 [K12405; EC 1.1.1.-, 4.2.1.107, 4.2.1.119]
ScpX (6549264): non-specific lipid-transfer protein [K08764; EC 2.3.1.176]
6549265: non-specific lipid-transfer protein [K08764; EC 2.3.1.176]
6550375: delta(3,5)-Delta(2,4)-dienoyl-CoA isomerase, mitochondrial [K12663; EC 5.3.3.21]
ABCD (6555870): ATP-binding cassette sub-family D member 2 isoform X1 [K05676; EC 7.6.2.4]
6545089: long-chain-fatty-acid--CoA ligase 5 isoform X1 [K01897; EC 6.2.1.3]
Acsl (6542984): long-chain-fatty-acid--CoA ligase 4 isoform X1 [K01897; EC 6.2.1.3]
Dci (6545203): enoyl-CoA delta isomerase 2, mitochondrial [K13239; EC 5.3.3.8]
6549285: nucleoside diphosphate-linked moiety X motif 19 [K13355; EC 3.6.1.77]
6549284: nucleoside diphosphate-linked moiety X motif 19 [K13355; EC 3.6.1.77]
6549288: nucleoside diphosphate-linked moiety X motif 19 [K13355; EC 3.6.1.77]
6541092: choline O-acetyltransferase [K00624; EC 2.3.1.7]
113564062: carnitine O-acetyltransferase-like [K00624; EC 2.3.1.7]
6552329: carnitine O-acetyltransferase [K00624; EC 2.3.1.7]
CRAT (6553077): carnitine O-acetyltransferase isoform X1 [K00624; EC 2.3.1.7]
6554387: peroxisomal carnitine O-octanoyltransferase [K05940; EC 2.3.1.137]
Dhap-at (6554725): dihydroxyacetone phosphate acyltransferase [K00649; EC 2.3.1.42]
Agps (6548979): alkyldihydroxyacetonephosphate synthase [K00803; EC 2.5.1.26]
6548538: putative fatty acyl-CoA reductase CG5065 [K13356; EC 1.2.1.84]
6555040: fatty acyl-CoA reductase wat [K13356; EC 1.2.1.84]
6555202: putative fatty acyl-CoA reductase CG5065 [K13356; EC 1.2.1.84]
6542088: fatty acyl-CoA reductase wat [K13356; EC 1.2.1.84]
6541491: putative fatty acyl-CoA reductase CG5065 [K13356; EC 1.2.1.84]
6548541: putative fatty acyl-CoA reductase CG8306 [K13356; EC 1.2.1.84]
6551196: putative fatty acyl-CoA reductase CG5065 [K13356; EC 1.2.1.84]
6553848: putative fatty acyl-CoA reductase CG5065 [K13356; EC 1.2.1.84]
6553678: fatty acyl-CoA reductase wat [K13356; EC 1.2.1.84]
6552530: fatty acyl-CoA reductase wat [K13356; EC 1.2.1.84]
6552532: fatty acyl-CoA reductase wat [K13356; EC 1.2.1.84]
6552533: fatty acyl-CoA reductase wat [K13356; EC 1.2.1.84]
FarO (6555496): fatty acyl-CoA reductase wat [K13356; EC 1.2.1.84]
6544504: fatty acyl-CoA reductase wat isoform X1 [K13356; EC 1.2.1.84]
6553677: fatty acyl-CoA reductase wat [K13356; EC 1.2.1.84]
6548582: putative fatty acyl-CoA reductase CG5065 isoform X1 [K13356; EC 1.2.1.84]
6546725: mevalonate kinase [K00869; EC 2.7.1.36]
6549087: probable phosphomevalonate kinase [K13273; EC 2.7.4.2]
Agxt (6551540): serine--pyruvate aminotransferase, mitochondrial [K00830; EC 2.6.1.44, 2.6.1.45, 2.6.1.51]
Daao2 (6542841): D-aspartate oxidase [K00273; EC 1.4.3.3]
Daao1 (6547557): D-aspartate oxidase [K00272; EC 1.4.3.1]
Idh (6545662): isocitrate dehydrogenase [NADP] cytoplasmic isoform X1 [K00031; EC 1.1.1.42]
6542007: hydroxymethylglutaryl-CoA lyase, mitochondrial [K01640; EC 4.1.3.4]
Hao (113563682): peroxisomal (S)-2-hydroxy-acid oxidase GLO1 [K11517; EC 1.1.3.15]
6546065: catalase [K03781; EC 1.11.1.6]
6543197: catalase [K03781; EC 1.11.1.6]
Prx5 (6551743): peroxiredoxin-5, mitochondrial [K11187; EC 1.11.1.24]
6554503: superoxide dismutase [Cu-Zn], chloroplastic isoform X1 [K04565; EC 1.15.1.1]
Sod1 (6543848): superoxide dismutase [Cu-Zn] [K04565; EC 1.15.1.1]
Sod3 (6546872): extracellular superoxide dismutase [Cu-Zn] isoform X2 [K04565; EC 1.15.1.1]
Sod2 (6548498): superoxide dismutase [Mn], mitochondrial [K04564; EC 1.15.1.1]
6551138: peroxiredoxin 1 [K13279; EC 1.11.1.24]
6544602: peroxiredoxin 1 [K13279; EC 1.11.1.24]
ry (6553738): xanthine dehydrogenase [K00106; EC 1.17.1.4, 1.17.3.2]
AOX1 (6553130): indole-3-acetaldehyde oxidase [K00106; EC 1.17.1.4, 1.17.3.2]
AOX2 (6553131): indole-3-acetaldehyde oxidase [K00106; EC 1.17.1.4, 1.17.3.2]
AOX3 (6553132): abscisic-aldehyde oxidase [K00106; EC 1.17.1.4, 1.17.3.2]
AOX4 (6553059): indole-3-acetaldehyde oxidase [K00106; EC 1.17.1.4, 1.17.3.2]
Dhrs4 (6544046): dehydrogenase/reductase SDR family member 4 [K11147; EC 1.1.-.-]
